Glyoxylate cycle in Thetidibacter halocola

Class: Carbohydrate metabolism. Proteins placed by automatic annotation (unreviewed entries).

Sub-pathway: (S)-malate from isocitrate
Step 2 of 2: malate synthase (EC 2.3.3.9). Genes: glcB (KB874_08340, A0A8J8B9F7)
  glyoxylate + acetyl-CoA + H2O = (S)-malate + CoA + H(+) [RHEA:18181]
